EMBL GEMs Marinomonas mediterranea MMB 1: Cofactor and Prosthetic Group Biosynthesis
Organism: Marinomonas mediterranea MMB 1
150 reactions and 134 genes.
The model file names no subsystems; reactions are grouped by the subsystem or pathway that their identifiers have in BiGG, VMH, KEGG or MetaCyc, so a group may be only a fragment of its pathway.

reaction | equation | compartment | EC | gene rule | PMID
4-amino-4-deoxychorismate synthase | Chorismate + L-Glutamine => 4-amino-4-deoxychorismate + L-Glutamate | cytosol | 2.6.1.85 | (WP_013662200.1 and WP_013662679.1) or (WP_013662200.1 and WP_041647769.1) or (WP_013662679.1 and WP_013662680.1) | -
4-aminobenzoate synthase | 4-amino-4-deoxychorismate => 4-Aminobenzoate + H+ + Pyruvate | cytosol | 4.1.3.38 | WP_013661439.1 or WP_013661440.1 | -
Dihydropteroate synthase | 4-Aminobenzoate + 6-hydroxymethyl-dihydropterin pyrophosphate => Dihydropteroate + Diphosphate | cytosol | 2.5.1.15 | WP_013660153.1 | -
Dihydrofolate synthase | ATP + Dihydropteroate + L-Glutamate => ADP + 7,8-Dihydrofolate + H+ + Phosphate | cytosol | 6.3.2.17 | WP_013661229.1 | -
Dihydrofolate reductase | 7,8-Dihydrofolate + H+ + NADPH <=> NADP+ + 5,6,7,8-Tetrahydrofolate | cytosol | 1.5.1.3 | WP_013659900.1 or WP_013660492.1 | -
1-deoxy-D-xylulose 5-phosphate synthase | Glyceraldehyde 3-phosphate + H+ + Pyruvate => CO2 + 1-deoxy-D-xylulose 5-phosphate | cytosol | 2.2.1.7 | WP_013660181.1 | -
1-deoxy-D-xylulose reductoisomerase | 1-deoxy-D-xylulose 5-phosphate + H+ + NADPH => 2-C-methyl-D-erythritol 4-phosphate + NADP+ | cytosol | 1.1.1.267 | WP_013660330.1 | -
2-C-methyl-D-erythritol 4-phosphate cytidylyltransferase | 2-C-methyl-D-erythritol 4-phosphate + CTP + H+ => 4-(cytidine 5'-diphospho)-2-C-methyl-D-erythritol + Diphosphate | cytosol | 2.7.7.60 | WP_013660355.1 | -
4-(cytidine 5'-diphospho)-2-C-methyl-D-erythritol kinase | 4-(cytidine 5'-diphospho)-2-C-methyl-D-erythritol + ATP => 2-phospho-4-(cytidine 5'-diphospho)-2-C-methyl-D-erythritol + ADP + H+ | cytosol | 2.7.1.148 | WP_013662091.1 | -
2-C-methyl-D-erythritol 2,4-cyclodiphosphate synthase | 2-phospho-4-(cytidine 5'-diphospho)-2-C-methyl-D-erythritol => 2-C-methyl-D-erythritol 2,4-cyclodiphosphate + CMP | cytosol | 4.6.1.12 | WP_013660356.1 | -
2C-methyl-D-erythritol 2,4 cyclodiphosphate dehydratase | 2-C-methyl-D-erythritol 2,4-cyclodiphosphate + NADH => 1-hydroxy-2-methyl-2-(E)-butenyl 4-diphosphate + H2O + NAD+ | cytosol | - | WP_013659598.1 or WP_013660403.1 | -
1-hydroxy-2-methyl-2-(E)-butenyl 4-diphosphate reductase (dmpp) | H+ + 1-hydroxy-2-methyl-2-(E)-butenyl 4-diphosphate + NADH => Dimethylallyl diphosphate + H2O + NAD+ | cytosol | 1.17.1.2 | WP_013660640.1 | -
Dimethylallyltranstransferase | Dimethylallyl diphosphate + Isopentenyl diphosphate => Geranyl diphosphate + Diphosphate | cytosol | 2.5.1.1 | WP_013660182.1 | -
Geranyltranstransferase | Geranyl diphosphate + Isopentenyl diphosphate => Farnesyl diphosphate + Diphosphate | cytosol | 2.5.1.10 | WP_013660182.1 | -
Heme O synthase | Farnesyl diphosphate + H2O + Protoheme => Heme O + Diphosphate | cytosol | 2.5.1.- | WP_013659362.1 | -
Octaprenyl pyrophosphate synthase | Farnesyl diphosphate + 5 Isopentenyl diphosphate => All-trans-Octaprenyl diphosphate + 5 Diphosphate | cytosol | 2.5.1.90 | WP_013659497.1 | -
1,4-dihydroxy-2-naphthoate octaprenyltransferase | 1,4-Dihydroxy-2-naphthoate + All-trans-Octaprenyl diphosphate => 2-Demethylmenaquinone 8 + CO2 + H+ + Diphosphate | cytosol | - | - | -
S-adenosylmethione:2-demethylmenaquinone methyltransferase | 2-Demethylmenaquinone 8 + S-Adenosyl-L-methionine => S-Adenosyl-L-homocysteine + H+ + Menaquinone 8 | cytosol | - | WP_013661245.1 or WP_013662589.1 | -
L-aspartate oxidase | L-Aspartate + Menaquinone 8 => H+ + Iminoaspartate + Menaquinol 8 | cytosol | - | WP_013660050.1 | -
Quinolinate synthase | Dihydroxyacetone phosphate + Iminoaspartate => 2 H2O + Phosphate + Quinolinate | cytosol | 2.5.1.72 | WP_013661131.1 | -
Nicotinate-nucleotide diphosphorylase (carboxylating) | 2 H+ + 5-Phospho-alpha-D-ribose 1-diphosphate + Quinolinate => CO2 + Nicotinate D-ribonucleotide + Diphosphate | cytosol | 2.4.2.19 | WP_013661192.1 | -
Hydroxybenzoate octaprenyltransferase | 4-Hydroxybenzoate + All-trans-Octaprenyl diphosphate => 3-Octaprenyl-4-hydroxybenzoate + Diphosphate | cytosol | 2.5.1.39 | WP_013663243.1 | -
Octaprenyl-hydroxybenzoate decarboxylase | 3-Octaprenyl-4-hydroxybenzoate + H+ => 2-Octaprenylphenol + CO2 | cytosol | 4.1.1.98 | - | -
2-Octaprenylphenol hydroxylase | 2-Octaprenylphenol + 0.5 O2 => 2-Octaprenyl-6-hydroxyphenol | cytosol | - | WP_013662590.1 | -
Undecaprenyl diphosphate synthase | Farnesyl diphosphate + 8 Isopentenyl diphosphate => 8 Diphosphate + Undecaprenyl diphosphate | cytosol | 2.5.1, 2.5.1.31, 2.5.1. | WP_013660328.1 | -
Isopentenyl-diphosphate D-isomerase | Isopentenyl diphosphate <=> Dimethylallyl diphosphate | cytosol | 5.3.3.2 | WP_013662497.1 | -
1-hydroxy-2-methyl-2-(E)-butenyl 4-diphosphate reductase (ipdp) | H+ + 1-hydroxy-2-methyl-2-(E)-butenyl 4-diphosphate + NADH => H2O + Isopentenyl diphosphate + NAD+ | cytosol | 1.17.1.2 | WP_013659509.1 or WP_013660640.1 | -
2C-methyl-D-erythritol 2,4 cyclodiphosphate dehydratase | 2-C-methyl-D-erythritol 2,4-cyclodiphosphate + 2 Flavodoxin reduced + H+ => 2 Flavodoxin semi oxidized + 1-hydroxy-2-methyl-2-(E)-butenyl 4-diphosphate + H2O | cytosol | - | WP_013660403.1 and WP_013660620.1 | -
Pyridoxine 5'-phosphate synthase | 1-deoxy-D-xylulose 5-phosphate + NAD+ + O-Phospho-4-hydroxy-L-threonine => CO2 + H+ + 2 H2O + NADH + Pyridoxine 5'-phosphate + Phosphate | cytosol | - | WP_013660199.1 and WP_013660666.1 | -
Pyridoxine 5'-phosphate oxidase | O2 + Pyridoxine 5'-phosphate => Hydrogen peroxide + Pyridoxal 5'-phosphate | cytosol | 1.4.3.5 | WP_013662220.1 | -
D-alanine transaminase | D-Alanine + Pyridoxal 5'-phosphate => Pyridoxamine 5'-phosphate + Pyruvate | cytosol | - | WP_013661325.1 | -
Pyridoxamine 5'-phosphate oxidase | H2O + O2 + Pyridoxamine 5'-phosphate => Hydrogen peroxide + Ammonium + Pyridoxal 5'-phosphate | cytosol | 1.4.3.5 | WP_013662220.1 | -
Alanine transaminase | L-Alanine + Pyridoxal 5'-phosphate => Pyridoxamine 5'-phosphate + Pyruvate | cytosol | - | WP_013661325.1 | -
Pyridoxal 5-phosphate phosphatase | H2O + Pyridoxal 5'-phosphate => Phosphate + Pyridoxal | cytosol | 3.1.3.74 | WP_013661622.1 | -
Pyridoxal kinase | ATP + Pyridoxal => ADP + H+ + Pyridoxal 5'-phosphate | cytosol | 2.7.1.35 | - | -
Thiazole phosphate synthesis | ATP + L-Cysteine + 1-deoxy-D-xylulose 5-phosphate + L-Tyrosine => 4-Methyl-5-(2-phosphoethyl)-thiazole + L-Alanine + AMP + CO2 + H+ + H2O + Diphosphate + 4-Hydroxy-benzyl alcohol | cytosol | - | WP_013659704.1 | -
Thiamine-phosphate diphosphorylase | 2-Methyl-4-amino-5-hydroxymethylpyrimidine diphosphate + 4-Methyl-5-(2-phosphoethyl)-thiazole + H+ => Diphosphate + Thiamin monophosphate | cytosol | 2.5.1.3 | WP_013661059.1 | -
Thiamine-phosphate kinase | ATP + Thiamin monophosphate => ADP + Thiamine diphosphate | cytosol | 2.7.4.16 | WP_013659704.1 or WP_013662640.1 | -
Thiamin pyrophosphatase | H2O + Thiamine diphosphate => H+ + Phosphate + Thiamin monophosphate | cytosol | 3.6.1.15 | WP_049787759.1 | -
Thiazole phosphate synthesis | ATP + Dehydroglycine + 1-deoxy-D-xylulose 5-phosphate + H+ + IscS with bound sulfur + NADPH => 4-Methyl-5-(2-phosphoethyl)-thiazole + AMP + CO2 + 2 H2O + IscS sulfur acceptor protein + NADP+ + Diphosphate | cytosol | - | - | -
ISC Cysteine desulfuration | L-Cysteine + IscS sulfur acceptor protein => L-Alanine + IscS with bound sulfur | cytosol | - | WP_013660395.1 | -
MoaD sulfuration (nadh, assumed) | IscS with bound sulfur + MoaD Protein with bound AMP + NADH => AMP + IscS sulfur acceptor protein + MoaD Protein with thiocarboxylate + NAD+ | cytosol | - | WP_013660395.1 and WP_013661447.1 | -
Molybdopterin synthase | Cyclic pyranopterin monophosphate + Cu2+ + 2 MoaD Protein with thiocarboxylate => 5 H+ + 2 MoaD Protein with carboxylate + Molybdopterin | cytosol | - | WP_013661446.1 and WP_013661447.1 | -
Molybdopterin synthase sulfurylase | ATP + H+ + MoaD Protein with carboxylate => MoaD Protein with bound AMP + Diphosphate | cytosol | - | WP_013661901.1 | -
Molybdopterin adenylyltransferase | ATP + H+ + Molybdopterin => Adenylated molybdopterin + Diphosphate | cytosol | 2.7.7.75 | WP_013660368.1 | -
Bis-molybdenum cofactor synthase | Molybdenum cofactor + Adenylated molybdopterin => AMP + Bis-molybdenum cofactor + Cu2+ | cytosol | - | WP_013660367.1 | -
Bis-molybdopterin guanine dinucleotide synthase (single GDP) | Bis-molybdenum cofactor + GTP + H+ => Bis-molybdopterin mono-guanine dinucleotide + Diphosphate | cytosol | - | WP_013662975.1 | -
Bis-molybdopterin guanine dinucleotide synthase | Bis-molybdopterin mono-guanine dinucleotide + GTP + H+ => Bis-molybdopterin guanine dinucleotide + Diphosphate | cytosol | - | WP_013662975.1 | -
Molybdenum cofactor synthase | 2 H+ + Molybdate + Adenylated molybdopterin => AMP + Cu2+ + H2O + Molybdenum cofactor | cytosol | - | WP_013660367.1 | -
Gamma-glutamylcysteine synthetase | ATP + L-Cysteine + L-Glutamate => ADP + Gamma-L-Glutamyl-L-cysteine + H+ + Phosphate | cytosol | 6.3.2.2 | WP_013659785.1 | -
Glutathione synthetase | ATP + Gamma-L-Glutamyl-L-cysteine + Glycine => ADP + Reduced glutathione + H+ + Phosphate | cytosol | 6.3.2.3 | WP_013663130.1 | -
Formaldehyde glutathione ligase (spontaneous) | Formaldehyde + Reduced glutathione <=> Hydroxymethylglutathione | cytosol | 4.4.1.22 | none (spontaneous) | -
Formaldehyde dehydrogenase | Hydroxymethylglutathione + NAD+ <=> S-Formylglutathione + H+ + NADH | cytosol | 1.1.1, 1.1.1.284 | WP_013662514.1 | -
S-Formylglutathione hydralase | S-Formylglutathione + H2O => Formate + Reduced glutathione + H+ | cytosol | 3.1.2.12 | WP_013662513.1 | -
Glutathione oxidoreductase | Oxidized glutathione + H+ + NADPH <=> 2 Reduced glutathione + NADP+ | cytosol | 1.8.1.7 | WP_013661088.1 | -
Glutamyl-tRNA synthetase | ATP + L-Glutamate + TRNA (Glu) => AMP + L-Glutamyl-tRNA(Glu) + Diphosphate | cytosol | 6.1.1.24 | WP_013662720.1 or WP_041648374.1 | -
Glutamyl-tRNA reductase | L-Glutamyl-tRNA(Glu) + H+ + NADPH => L-Glutamate 1-semialdehyde + NADP+ + TRNA (Glu) | cytosol | 1.2.1.70 | WP_013662088.1 | -
Glutamate-1-semialdehyde aminotransferase | L-Glutamate 1-semialdehyde <=> 5-Amino-4-oxopentanoate | cytosol | 5.4.3.8 | WP_013662307.1 | -
Porphobilinogen synthase | 2 5-Amino-4-oxopentanoate => H+ + 2 H2O + Porphobilinogen | cytosol | 4.2.1.24 | WP_013662583.1 | -
Hydroxymethylbilane synthase | H2O + 4 Porphobilinogen => Hydroxymethylbilane + 4 Ammonium | cytosol | 4.3.1.8 | WP_013662078.1 | -
Uroporphyrinogen-III synthase | Hydroxymethylbilane => H2O + Uroporphyrinogen III | cytosol | 4.2.1.75 | WP_013662079.1 | -
Uroporphyrinogen methyltransferase | 2 S-Adenosyl-L-methionine + Uroporphyrinogen III => 2 S-Adenosyl-L-homocysteine + Dihydrosirohydrochlorin + H+ | cytosol | 2.1.1.107 | WP_013660530.1 or WP_013662080.1 | -
Sirohydrochlorin dehydrogenase (NAD) | Dihydrosirohydrochlorin + NAD+ => H+ + NADH + Sirohydrochlorin | cytosol | 1.3.1.76 | WP_013660530.1 | -
Sirohydrochlorin ferrochelatase | Fe2+ + Sirohydrochlorin => 3 H+ + Siroheme | cytosol | 4.99.1.4 | WP_013660530.1 | -
Uroporphyrinogen decarboxylase (uroporphyrinogen III) | 4 H+ + Uroporphyrinogen III => 4 CO2 + Coproporphyrinogen III | cytosol | 4.1.1.37 | WP_013662499.1 | -
Coproporphyrinogen oxidase (O2 required) | Coproporphyrinogen III + 2 H+ + O2 => 2 CO2 + 2 H2O + Protoporphyrinogen IX | cytosol | 1.3.3.3 | WP_049787735.1 | -
Protoporphyrinogen oxidase (aerobic) | 1.5 O2 + Protoporphyrinogen IX => 3 H2O + Protoporphyrin | cytosol | 1.3.3.4 | WP_013662086.1 or WP_013662308.1 | -
Ferrochelatase | Fe2+ + Protoporphyrin => 2 H+ + Protoheme | cytosol | 4.99.1.1 | WP_013661299.1 | -
Oxygen Independent coproporphyrinogen-III oxidase | 2 S-Adenosyl-L-methionine + Coproporphyrinogen III => 2 CO2 + 2 5'-Deoxyadenosine + 2 L-Methionine + Protoporphyrinogen IX | cytosol | 1.3.99.22 | WP_013661318.1 or WP_013663142.1 | -
5'-deoxyadenosine nuclosidase | 5'-Deoxyadenosine + H2O => 5'-deoxyribose + Adenine | cytosol | - | WP_013663119.1 | -
O-Phospho-4-hydroxy-L-threonine:2-oxoglutarate aminotransferase | L-Glutamate + 2-Oxo-3-hydroxy-4-phosphobutanoate <=> 2-Oxoglutarate + O-Phospho-4-hydroxy-L-threonine | cytosol | 2.6.1.52 | WP_013660636.1 | -
4-Hydroxy-L-threonine synthase | H2O + O-Phospho-4-hydroxy-L-threonine => 4-Hydroxy-L-threonine + Phosphate | cytosol | 4.2.3.1 | WP_013659880.1 | -
S-adenosylmethione:2-demthylmenaquinole methyltransferase (menaquinone 8) | 2-Demethylmenaquinol 8 + S-Adenosyl-L-methionine => S-Adenosyl-L-homocysteine + H+ + Menaquinol 8 | cytosol | 2.1.1.163 | WP_013662589.1 | -
4-amino-2-methyl-5-phosphomethylpyrimidine synthetase | 5-amino-1-(5-phospho-D-ribosyl)imidazole + H2O => 4-Amino-2-methyl-5-phosphomethylpyrimidine + 2 Formate + 4 H+ | cytosol | - | WP_013661058.1 | -
Phosphomethylpyrimidine kinase | 4-Amino-2-methyl-5-phosphomethylpyrimidine + ATP => 2-Methyl-4-amino-5-hydroxymethylpyrimidine diphosphate + ADP | cytosol | 2.7.4.7 | - | -
2-Methyl-4-amino-5-hydroxymethylpyrimidine diphosphatase | 2-Methyl-4-amino-5-hydroxymethylpyrimidine diphosphate + H2O => 4-Amino-2-methyl-5-phosphomethylpyrimidine + H+ + Phosphate | cytosol | - | WP_049787759.1 | -
4-amino-2-methyl-5-phosphomethylpyrimidine synthetase | 5-amino-1-(5-phospho-D-ribosyl)imidazole + H2O + NAD+ => 4-Amino-2-methyl-5-phosphomethylpyrimidine + 2 Formate + 3 H+ + NADH | cytosol | - | WP_013661058.1 | -
Aspartate 1-decarboxylase | L-Aspartate + H+ => Beta-Alanine + CO2 | cytosol | 4.1.1.15 | WP_013660314.1 or WP_041647882.1 | -
Pantothenate synthase | Beta-Alanine + ATP + (R)-Pantoate => AMP + H+ + (R)-Pantothenate + Diphosphate | cytosol | 6.3.2.1 | WP_013662725.1 | -
Pantothenate kinase | ATP + (R)-Pantothenate => D-4'-Phosphopantothenate + ADP + H+ | cytosol | 2.7.1.33 | WP_013659434.1 or WP_013659769.1 | -
Phosphopantothenate-cysteine ligase | D-4'-Phosphopantothenate + CTP + L-Cysteine => N-((R)-4-Phosphopantothenoyl)-L-cysteine + CMP + H+ + Diphosphate | cytosol | 6.3.2.5 | WP_013659711.1 | -
Phosphopantothenoylcysteine decarboxylase | N-((R)-4-Phosphopantothenoyl)-L-cysteine + H+ => CO2 + Pantetheine 4'-phosphate | cytosol | 4.1.1.36 | WP_013659711.1 | -
Pantetheine-phosphate adenylyltransferase | ATP + H+ + Pantetheine 4'-phosphate => Dephospho-CoA + Diphosphate | cytosol | 2.7.7.3 | WP_013662809.1 | -
Dephospho-CoA kinase | ATP + Dephospho-CoA => ADP + CoA + H+ | cytosol | 2.7.1.24 | WP_013661184.1 | -
L-aspartate oxidase | L-Aspartate + Ubiquinone-8 => H+ + Iminoaspartate + Ubiquinol-8 | cytosol | - | WP_013660050.1 | -
L-aspartate oxidase | L-Aspartate + Fumarate => H+ + Iminoaspartate + Succinate | cytosol | 1.5.99 | WP_013660050.1 | -
L-aspartate oxidase | L-Aspartate + O2 => H+ + Hydrogen peroxide + Iminoaspartate | cytosol | 1.4.3.16 | WP_013660050.1 | -
Biotin synthase (ala-L producing) | L-Cysteine + Dethiobiotin => L-Alanine + Biotin + 2 H+ | cytosol | - | WP_013662369.1 | -
Biotin synthase | Dethiobiotin + 2 Sulfur <=> Biotin + Hydrogen sulfide | cytosol | 2.8.1.6 | - | -
Biotin synthase | S-Adenosyl-L-methionine + Dethiobiotin + Sulfur => Biotin + 5'-Deoxyadenosine + H+ + L-Methionine | cytosol | 2.8.1.6 | WP_013662369.1 | -
Cobinamide adenyltransferase | ATP + Cobinamide + H+ <=> Adenosyl cobinamide + Inorganic triphosphate | cytosol | 2.5.1.17 | WP_013661092.1 | -
Cob(I)alamin adenosyltransferase | ATP + Cob(I)alamin + H+ <=> Adenosylcobalamin + Inorganic triphosphate | cytosol | 2.5.1.17 | WP_013661092.1 | -
Cobinamide adenyltransferase | ATP + Cobinamide + H2O => Adenosyl cobinamide + Phosphate + Diphosphate | cytosol | - | WP_013661092.1 | -
Cob(I)alamin adenosyltransferase | ATP + Cob(I)alamin + H2O => Adenosylcobalamin + Phosphate + Diphosphate | cytosol | 2.5.1.17 | WP_013661092.1 | -
Chorismate pyruvate lyase | Chorismate => 4-Hydroxybenzoate + Pyruvate | cytosol | 4.1.3.40 | WP_013663242.1 | -
Cyclic pyranopterin monophosphate synthase | GTP + H2O => Cyclic pyranopterin monophosphate + Diphosphate | cytosol | 4.1.99.18 | WP_013660369.1 and WP_013661448.1 | -
3,4-Dihydroxy-2-butanone-4-phosphate synthase | D-Ribulose 5-phosphate => 3,4-dihydroxy-2-butanone 4-phosphate + Formate + H+ | cytosol | 4.1.99.12 | WP_013659701.1 or WP_013661212.1 | -
Riboflavin synthase | 4-(1-D-Ribitylamino)-5-aminouracil + 3,4-dihydroxy-2-butanone 4-phosphate => 6,7-Dimethyl-8-(1-D-ribityl)lumazine + 2 H2O + Phosphate | cytosol | 2.5.1.78 | WP_013659702.1 or WP_013660291.1 | -
Riboflavin synthase | 2 6,7-Dimethyl-8-(1-D-ribityl)lumazine => 4-(1-D-Ribitylamino)-5-aminouracil + Riboflavin | cytosol | 2.5.1.9 | WP_013660450.1 | -
Flavin reductase | H+ + NADPH + Riboflavin => NADP+ + Reduced riboflavin | cytosol | 1.5.1.41 | WP_013662577.1 | -
Flavin reductase (NAD) | H+ + NADH + Riboflavin => NAD+ + Reduced riboflavin | cytosol | 1.5.1.41 | WP_013662577.1 | -
Riboflavin kinase | ATP + Riboflavin => ADP + FMN + H+ | cytosol | 2.7.1.26 | WP_013659505.1 | -
FMN adenylyltransferase | ATP + FMN + H+ => FAD + Diphosphate | cytosol | 2.7.7.2 | WP_013659505.1 | -
FMN reductase | FMN + H+ + NADH => Reduced FMN + NAD+ | cytosol | 1.5.1.42 | WP_013660700.1 or WP_013662577.1 | -
FMN reductase | FMN + H+ + NADPH => Reduced FMN + NADP+ | cytosol | 1.5.1.39 | WP_013662577.1 | -
2,3-dihydroxybenzoylserine hydrolase | 2,3-dihydroxybenzoylserine + H2O => 2,3-Dihydroxybenzoate + L-Serine | cytosol | - | - | -
2,3-dihydro-2,3-dihydroxybenzoate dehydrogenase | 2,3-Dihydro-2,3-dihydroxybenzoate + NAD+ <=> 2,3-Dihydroxybenzoate + H+ + NADH | cytosol | 1.3.1.28 | WP_013661953.1 | -
2,3-dihydroxybenzoate adenylate synthase | 2,3-Dihydroxybenzoate + ATP + H+ => (2,3-Dihydroxybenzoyl)adenylate + Diphosphate | cytosol | 2.7.7.58 | WP_013661955.1 | -
Enterochelin synthase | 3 (2,3-Dihydroxybenzoyl)adenylate + 3 L-seryl-AMP => 6 AMP + Enterochelin + 9 H+ | cytosol | - | - | -
2,3-dihydroxybenzoate adenylate synthase | 2,3-Dihydroxybenzoate + ATP => (2,3-Dihydroxybenzoyl)adenylate + Diphosphate | cytosol | 2.7.7.58 | WP_013661955.1 | -
(L-seryl)adenylate synthase | ATP + H+ + L-Serine <=> Diphosphate + L-seryl-AMP | cytosol | - | WP_013660534.1 | -
Erythrose 4-phosphate dehydrogenase | D-Erythrose 4-phosphate + H2O + NAD+ <=> 4-Phospho-D-erythronate + 2 H+ + NADH | cytosol | 1.2.1.72 | WP_013659950.1 or WP_013663124.1 | -
Erythronate 4-phosphate (4per) dehydrogenase | 4-Phospho-D-erythronate + NAD+ <=> H+ + NADH + 2-Oxo-3-hydroxy-4-phosphobutanoate | cytosol | 1.1.1.290 | WP_013661328.1 | -
FAD reductase | FAD + H+ + NADH => FADH2 + NAD+ | cytosol | 1.5.1.45 | WP_013662577.1 | -
Fe(III) reduction | FADH2 + 2 Fe3+ => FAD + 2 Fe2+ + 2 H+ | cytosol | - | WP_013662577.1 | -
SUF [2Fe-2S] Synthesis II | ATP + FADH2 + 2 Fe2+ + H2O + SufBCD with bound [2Fe-2S] cluster + 2 SufSE with bound sulfur => ADP + FAD + 7 H+ + Phosphate + SufBCD with two bound [2Fe-2S] clusters + 2 SufSE sulfur acceptor complex | cytosol | - | - | -
SUF [4Fe-4S] Reduction | FADH2 + 2 H+ + SufBCD with two bound [2Fe-2S] clusters => FAD + SufBCD with bound [4Fe-4S] cluster | cytosol | - | WP_013660388.1 and WP_013660389.1 and WP_013660390.1 | -
SUF [4Fe-4S] Transfer | 4 H+ + SufBCD with bound [4Fe-4S] cluster => [4Fe-4S] iron-sulfur cluster + SufBCD scaffold complex | cytosol | - | WP_013660388.1 and WP_013660389.1 and WP_013660390.1 and WP_013660392.1 | -
Lipoate synthase | [4Fe-4S] iron-sulfur cluster + 2 S-Adenosyl-L-methionine + H+ + NAD+ + Octanoate (protein bound) => [2Fe-2S] iron-sulfur cluster + 2 5'-Deoxyadenosine + 2 Fe2+ + Lipoate (protein bound) + 2 L-Methionine + NADH | cytosol | - | WP_013660654.1 | -
Biotin synthase | [2Fe-2S] iron-sulfur cluster + S-Adenosyl-L-methionine + Dethiobiotin => [2Fe-1S] desulfurated iron-sulfur cluster + Biotin + 5'-Deoxyadenosine + H+ + L-Methionine | cytosol | - | WP_013662369.1 | -
SUF [2Fe-2S] regeneration | [2Fe-1S] desulfurated iron-sulfur cluster + ATP + H2O + SufBCD scaffold complex + SufSE with bound sulfur => ADP + 5 H+ + Phosphate + SufBCD with bound [2Fe-2S] cluster + SufSE sulfur acceptor complex | cytosol | - | WP_013660388.1 and WP_013660389.1 and WP_013660390.1 and WP_013660391.1 and WP_013660394.1 | -
SUF [2Fe-2S] Transfer | 4 H+ + SufBCD with bound [2Fe-2S] cluster => [2Fe-2S] iron-sulfur cluster + SufBCD scaffold complex | cytosol | - | WP_013660388.1 and WP_013660389.1 and WP_013660390.1 and WP_013660392.1 | -
SUF Cysteine desulfuration | L-Cysteine + SufSE sulfur acceptor complex => L-Alanine + SufSE with bound sulfur | cytosol | - | WP_013660391.1 and WP_013660394.1 | -
GTP cyclohydrolase I | GTP + H2O => 2-Amino-4-hydroxy-6-(erythro-1,2,3-trihydroxypropyl)dihydropteridine triphosphate + Formate + H+ | cytosol | 3.5.4.16 | WP_013660493.1 | -
Dihydroneopterin triphosphate pyrophosphatase | 2-Amino-4-hydroxy-6-(erythro-1,2,3-trihydroxypropyl)dihydropteridine triphosphate + H2O => Dihydroneopterin monophosphate + H+ + Diphosphate | cytosol | 3.6.1.67 | WP_013659896.1 or WP_013661312.1 or WP_013661649.1 | -
Dihydroneopterin monophosphate dephosphorylase | Dihydroneopterin monophosphate + H2O => Dihydroneopterin + Phosphate | cytosol | 3.6.1.- | WP_013659896.1 or WP_013661312.1 | -
Dihydroneopterin aldolase reversible | Dihydroneopterin <=> 6-hydroxymethyl dihydropterin + Glycolaldehyde | cytosol | 4.1.2.25 | - | -
6-hydroxymethyl-dihydropterin pyrophosphokinase | 6-hydroxymethyl dihydropterin + ATP => 6-hydroxymethyl-dihydropterin pyrophosphate + AMP + H+ | cytosol | 2.7.6.3 | WP_013662723.1 | -
GTP cyclohydrolase II (25drapp) | GTP + 3 H2O => 2,5-Diamino-6-(ribosylamino)-4-(3H)-pyrimidinone 5'-phosphate + Formate + 2 H+ + Diphosphate | cytosol | 3.5.4.25 | WP_013661212.1 | -
Diaminohydroxyphosphoribosylaminopryrimidine deaminase (25drapp) | 2,5-Diamino-6-(ribosylamino)-4-(3H)-pyrimidinone 5'-phosphate + H+ + H2O => 5-Amino-6-(5'-phosphoribosylamino)uracil + Ammonium | cytosol | 3.5.4.26 | WP_013659700.1 | -
5-amino-6-(5-phosphoribosylamino)uracil reductase | 5-Amino-6-(5'-phosphoribosylamino)uracil + H+ + NADPH => 5-Amino-6-(5'-phosphoribitylamino)uracil + NADP+ | cytosol | 1.1.1.193 | WP_013659700.1 | -
Pyrimidine phosphatase | 5-Amino-6-(5'-phosphoribitylamino)uracil + H2O => 4-(1-D-Ribitylamino)-5-aminouracil + Phosphate | cytosol | 3.1.3.- | - | -
GTP diphosphokinase | ATP + GTP => AMP + Guanosine 3'-diphosphate 5'-triphosphate + H+ | cytosol | 2.7.6.5 | WP_013660302.1 | -
Guanosine-5'-triphosphate,3'-diphosphate diphosphatase | Guanosine 3'-diphosphate 5'-triphosphate + H2O => H+ + Phosphate + Guanosine 3',5'-bis(diphosphate) | cytosol | 3.6.1.40 | WP_013662579.1 | -
Guanosine-3',5'-bis(diphosphate) 3'-diphosphatase | H2O + Guanosine 3',5'-bis(diphosphate) => GDP + Diphosphate | cytosol | 3.1.7.2 | WP_013663230.1 | -
Hydroxymethylpyrimidine kinase (ATP) | 4-Amino-5-hydroxymethyl-2-methylpyrimidine + ATP => 4-Amino-2-methyl-5-phosphomethylpyrimidine + ADP + H+ | cytosol | 2.7.1.49 | WP_013663247.1 | -
Isochorismate synthase | Chorismate <=> Isochorismate | cytosol | 5.4.4.2 | WP_013661956.1 | -
Isochorismatase | H2O + Isochorismate => 2,3-Dihydro-2,3-dihydroxybenzoate + Pyruvate | cytosol | 3.3.2.1 | WP_013661954.1 | -
Lipoyl(octanoyl) transferase | H+ + Octanoyl-ACP (n-C8:0ACP) => Acyl carrier protein + Octanoate (protein bound) | cytosol | - | WP_013660653.1 | -
3-methyl-2-oxobutanoate hydroxymethyltransferase | 3-Methyl-2-oxobutanoate + H2O + 5,10-Methylenetetrahydrofolate => 2-Dehydropantoate + 5,6,7,8-Tetrahydrofolate | cytosol | 2.1.2.11 | WP_013662724.1 | -
2-dehydropantoate 2-reductase | 2-Dehydropantoate + H+ + NADPH => NADP+ + (R)-Pantoate | cytosol | 1.1.1.169 | WP_013661216.1 or WP_013661534.1 or WP_013662740.1 | -
NAD diphosphatase | H2O + NAD+ => AMP + 2 H+ + NMN | cytosol | 3.6.1.9 | WP_013659843.1 or WP_013662314.1 | -
Nicotinamide-nucleotide adenylyltransferase | ATP + H+ + NMN => NAD+ + Diphosphate | cytosol | 2.7.7.18 | WP_013659870.1 | -
NAD kinase | ATP + NAD+ => ADP + H+ + NADP+ | cytosol | 2.7.1.23 | WP_013661202.1 | -
NAD synthase (nh3) | ATP + Deamino-NAD+ + Ammonium => AMP + H+ + NAD+ + Diphosphate | cytosol | 6.3.1.5 | WP_013662193.1 | -
O-succinylbenzoate-CoA synthase | 2-Succinyl-6-hydroxy-2,4-cyclohexadiene-1-carboxylate => H2O + O-Succinylbenzoate | cytosol | 4.2.1.113 | WP_013659278.1 | -
O-succinylbenzoate-CoA ligase | ATP + CoA + O-Succinylbenzoate => AMP + Diphosphate + O-Succinylbenzoyl-CoA | cytosol | 6.2.1.26 | WP_013662953.1 | -
Naphthoate synthase | O-Succinylbenzoyl-CoA => CoA + 1,4-Dihydroxy-2-naphthoate | cytosol | 4.1.3.36 | WP_013662109.1 | -
Thiamine kinase | ATP + Thiamin => ADP + H+ + Thiamin monophosphate | cytosol | 2.7.1.89 | WP_013662531.1 | -
Tyrosine lyase | S-Adenosyl-L-methionine + NADPH + L-Tyrosine => P-Cresol + 5'-Deoxyadenosine + Dehydroglycine + H+ + L-Methionine + NADP+ | cytosol | 4.1.99.19 | WP_013661061.1 | -